L-cysteine biosynthesis in Amycolatopsis eburnea

Class: Amino-acid biosynthesis. Proteins placed by automatic annotation (unreviewed entries).

Sub-pathway: L-cysteine from L-homocysteine and L-serine
Step 1 of 2: cystathionine beta-synthase (EC 4.2.1.22). Genes: EIY87_26570 (A0A3R9F2T8)
  L-homocysteine + L-serine = L,L-cystathionine + H2O [RHEA:10112]
